Protein homeostasis > ubiquitin-proteasome system > membrane-associated protein degradation > ER-associated protein degradation (ERAD) > substrate extraction > membrane protein retrotranslocase (DFM1)
Lotus japonicus, MapMan bin assignment (PLAZA 5.0)

Identifier: 19.2.4.2.2.2
Parent bin: Protein homeostasis > ubiquitin-proteasome system > membrane-associated protein degradation > ER-associated protein degradation (ERAD) > substrate extraction

Genes assigned to this bin (2):
- Lj4g0006706
- Lj6g0017642
